EMBL GEMs Flavobacterium filum DSM 17961: Tyrosine, Tryptophan, and Phenylalanine Metabolism
Organism: Flavobacterium filum DSM 17961
20 reactions and 14 genes.
The model file names no subsystems; reactions are grouped by the subsystem or pathway that their identifiers have in BiGG, VMH, KEGG or MetaCyc, so a group may be only a fragment of its pathway.

reaction | equation | compartment | EC | gene rule | PMID
3-deoxy-D-arabino-heptulosonate 7-phosphate synthetase | D-Erythrose 4-phosphate + H2O + Phosphoenolpyruvate → 2-Dehydro-3-deoxy-D-arabino-heptonate 7-phosphate + Phosphate | cytosol | 2.5.1.54 | WP_026711009.1 | -
3-dehydroquinate synthase | 2-Dehydro-3-deoxy-D-arabino-heptonate 7-phosphate → 3-Dehydroquinate + Phosphate | cytosol | 4.2.3.4 | WP_026710530.1 or WP_026710880.1 | -
3-dehydroquinate dehydratase, irreversible | 3-Dehydroquinate → 3-Dehydroshikimate + H2O | cytosol | 4.2.1.10 | WP_026710943.1 | -
Shikimate dehydrogenase | 3-Dehydroshikimate + H+ + NADPH ⇌ NADP+ + Shikimate | cytosol | 1.1.1.282 | WP_026710458.1 | -
Shikimate kinase | ATP + Shikimate → ADP + H+ + Shikimate 5-phosphate | cytosol | 2.7.1.71 | WP_026710880.1 | -
3-phosphoshikimate 1-carboxyvinyltransferase | Phosphoenolpyruvate + Shikimate 5-phosphate ⇌ 5-O-(1-Carboxyvinyl)-3-phosphoshikimate + Phosphate | cytosol | 2.5.1.19 | WP_026710999.1 | -
Chorismate synthase | 5-O-(1-Carboxyvinyl)-3-phosphoshikimate → Chorismate + Phosphate | cytosol | 4.2.3.5 | WP_026711294.1 | -
Anthranilate synthase | Chorismate + L-Glutamine → Anthranilate + L-Glutamate + H+ + Pyruvate | cytosol | 4.1.3.27 | WP_026711250.1 or (WP_026711250.1 and WP_035655821.1) | -
Anthranilate phosphoribosyltransferase | Anthranilate + 5-Phospho-alpha-D-ribose 1-diphosphate → Diphosphate + N-(5-Phospho-D-ribosyl)anthranilate | cytosol | 2.4.2.18 | WP_026711250.1 | -
Phosphoribosylanthranilate isomerase (irreversible) | N-(5-Phospho-D-ribosyl)anthranilate → 1-(2-Carboxyphenylamino)-1-deoxy-D-ribulose 5-phosphate | cytosol | 5.3.1.24 | - | -
Indole-3-glycerol-phosphate synthase | 1-(2-Carboxyphenylamino)-1-deoxy-D-ribulose 5-phosphate + H+ → C'-(3-Indolyl)-glycerol 3-phosphate + CO2 + H2O | cytosol | 4.1.1.48 | - | -
Tryptophan synthase (indoleglycerol phosphate) | C'-(3-Indolyl)-glycerol 3-phosphate + L-Serine → Glyceraldehyde 3-phosphate + H2O + L-Tryptophan | cytosol | 4.2.1.20 | - | -
Phenylalanine transaminase | 2-Oxoglutarate + L-Phenylalanine ⇌ L-Glutamate + Phenylpyruvate | cytosol | 2.6.1.9 | WP_026711011.1 or WP_026711472.1 or WP_035656070.1 | -
Tyrosine transaminase | 2-Oxoglutarate + L-Tyrosine ⇌ 3-(4-Hydroxyphenyl)pyruvate + L-Glutamate | cytosol | 2.6.1.1, 2.6.1.5, 2.6.1.57 | WP_026711011.1 or WP_026711472.1 or WP_035656070.1 | -
Indolepyruvate ferredoxin oxidoreductase (phenylpyvurate) | CoA + Phenylpyruvate + Ferredoxin (oxidized form 4:2) ⇌ CO2 + H+ + Phenylacetyl-CoA + Ferredoxin (reduced form 4:2) | cytosol | - | - | -
Indolepyruvate ferredoxin oxidoreductase | CoA + Indolepyruvate + Ferredoxin (oxidized form 4:2) ⇌ CO2 + H+ + Ferredoxin (reduced form 4:2) + S-2-(indol-3-yl)acetyl-CoA | cytosol | - | - | -
Chorismate mutase | Chorismate → Prephenate | cytosol | 5.4.99.5 | WP_026711009.1 or WP_026711012.1 | -
Prephenate dehydrogenase | NAD+ + Prephenate → 3-(4-Hydroxyphenyl)pyruvate + CO2 + NADH | cytosol | 1.3.1.12 | WP_026711010.1 | -
Prephenate dehydratase | H+ + Prephenate → CO2 + H2O + Phenylpyruvate | cytosol | 4.2.1.91 | WP_026711012.1 | -
Indole 3 pyruvate decarboxylase | H+ + Indolepyruvate ⇌ CO2 + Indole 3 acetaldehyde | cytosol | 4.1.1.74 | - | -